MapMan bin: Photosynthesis > photophosphorylation > photosystem I > assembly and maintenance > assembly factor (PSA2)
Species: Cenchrus purpureus
Database: MapMan bin assignment (PLAZA 5.0)
Identifier: 1.1.4.3.7
Parent bin: Photosynthesis > photophosphorylation > photosystem I > assembly and maintenance

Genes assigned to this bin (4):
GWHGAORA004900, GWHGAORA004889, GWHGAORA036618, GWHGAORA015304
